Sec pathway in Candidatus Nesciobacter abundans

Genome GCF_960610765.1 (Alphaproteobacteria); 4 of 9 orthologous groups present.

- SecA, Preprotein translocase subunit SecA (COG0653): Q5948_RS00940 (WP_148972376.1, 824 aa)
- SecE, Preprotein translocase subunit SecE (COG0690): Q5948_RS00820 (WP_148972357.1, 65 aa)
- SecY, Preprotein translocase subunit SecY (COG0201): Q5948_RS01795 (WP_148972043.1, 445 aa)
- YidC, Membrane protein insertase Oxa1/YidC/SpoIIIJ (COG0706): Q5948_RS02435 (WP_148972162.1, 540 aa)
Not found in this genome: SecB (COG1952), SecG (COG1314), Srp (COG0541), FtsY (COG0552), Oxa1 (COG1422)
